Organism: Pseudothauera nasutitermitis. Proteins placed by automatic annotation (unreviewed entries).

Sub-pathway: CoA from (R)-pantothenate
Step 1 of 5: pantothenate kinase (EC 2.7.1.33). Genes: coaX (E6C76_14685, A0A4S4AV34)
  (R)-pantothenate + ATP = (R)-4'-phosphopantothenate + ADP + H(+) [RHEA:16373]
Step 3 of 5: phosphopantothenoylcysteine decarboxylase (EC 4.1.1.36); phosphopantothenate--cysteine ligase (CTP) (EC 6.3.2.5). Genes: coaBC (E6C76_18995, A0A4S4ARK1)
  N-[(R)-4-phosphopantothenoyl]-L-cysteine + H(+) = (R)-4'-phosphopantetheine + CO2 [RHEA:16793]
  (R)-4'-phosphopantothenate + L-cysteine + CTP = N-[(R)-4-phosphopantothenoyl]-L-cysteine + CMP + diphosphate + H(+) [RHEA:19397]
Step 4 of 5: pantetheine-phosphate adenylyltransferase (EC 2.7.7.3). Genes: coaD (E6C76_14490, A0A4S4AUX4)
  (R)-4'-phosphopantetheine + ATP + H(+) = 3'-dephospho-CoA + diphosphate [RHEA:19801]
Step 5 of 5: dephospho-CoA kinase (EC 2.7.1.24). Genes: coaE (E6C76_14700, A0A4S4AV06)
  3'-dephospho-CoA + ATP = ADP + CoA + H(+) [RHEA:18245]

Pathway: coenzyme A biosynthesis (cofactor biosynthesis) in Pseudothauera nasutitermitis.
